Phenylalanine metabolism - Colletotrichum higginsianum
KEGG pathway chig00360
Organism: Colletotrichum higginsianum (Eukaryotes > Fungi > Ascomycetes > Sordariomycetes)
Derived from the reference map by orthology, which does not show that the pathway is active here.
Class: Metabolism > Amino acid metabolism

## Reactions
(3S)-3-Hydroxyadipyl-CoA => 3-Oxoadipyl-CoA. (3S)-3-Hydroxyadipyl-CoA + NAD+ <=> 3-Oxoadipyl-CoA + NADH + H+ (R06941, EC 1.1.1.157). Catalysed by 3-hydroxybutyryl-CoA dehydrogenase: CH63R_04301.
Phenylpyruvate <=> L-Phenylalanine. L-Phenylalanine + 2-Oxoglutarate <=> Phenylpyruvate + L-Glutamate (R00694, EC 2.6.1.1, 2.6.1.5, 2.6.1.57, 2.6.1.9). Catalysed by histidinol-phosphate aminotransferase: CH63R_07816; aromatic amino acid aminotransferase I / 2-aminoadipate transaminase: CH63R_00489; aspartate aminotransferase, cytoplasmic: CH63R_01328, CH63R_04917, CH63R_05001; aspartate aminotransferase, mitochondrial: CH63R_07908.
Phenylpyruvate => 2-Hydroxyphenylacetate. Phenylpyruvate + Oxygen <=> 2-Hydroxyphenylacetate + CO2 (R01372, EC 1.13.11.27). Catalysed by 4-hydroxyphenylpyruvate dioxygenase: CH63R_12868.
Phenylacetaldehyde <=> Phenylacetic acid. Phenylacetaldehyde + NAD+ + H2O <=> Phenylacetic acid + NADH + H+ (R02536, EC 1.2.1.5). Catalysed by aldehyde dehydrogenase (NAD(P)+): CH63R_09639.
Phenylacetaldehyde <=> Phenylacetic acid. Phenylacetaldehyde + NADP+ + H2O <=> Phenylacetic acid + NADPH + H+ (R02537, EC 1.2.1.5). Catalysed by aldehyde dehydrogenase (NAD(P)+): CH63R_09639.
2-Phenylacetamide => Phenylacetic acid. 2-Phenylacetamide + H2O <=> Phenylacetic acid + Ammonia (R02540, EC 3.5.1.4). Catalysed by amidase: CH63R_03355, CH63R_03507, CH63R_06102, CH63R_08783, CH63R_09694, CH63R_12107, CH63R_12299, CH63R_13396, CH63R_13458, CH63R_13532.
L-Phenylalanine => trans-Cinnamate. L-Phenylalanine <=> trans-Cinnamate + Ammonia (R00697, EC 4.3.1.24). Catalysed by phenylalanine ammonia-lyase: CH63R_14109.
L-Phenylalanine => 2-Phenylacetamide. L-Phenylalanine + Oxygen <=> 2-Phenylacetamide + CO2 (R00698, EC 1.11.1.21). Catalysed by catalase-peroxidase: CH63R_04887, CH63R_08325.
L-Phenylalanine => Phenethylamine. L-Phenylalanine <=> Phenethylamine + CO2 (R00699, EC 4.1.1.28). Catalysed by aromatic-L-amino-acid/L-tryptophan decarboxylase: CH63R_04814.
Phenethylamine <=> Phenylacetaldehyde. Phenethylamine + Oxygen + H2O <=> Phenylacetaldehyde + Ammonia + Hydrogen peroxide (R02613, EC 1.4.3.21, 1.4.3.4). Catalysed by monoamine oxidase: CH63R_09695, CH63R_11521, CH63R_12415; primary-amine oxidase: CH63R_00328, CH63R_01851, CH63R_05011, CH63R_06706, CH63R_07084, CH63R_08013, CH63R_08803.

## Compounds on the reference map, across all species
Pyruvate; Acetyl-CoA; Succinate; L-Phenylalanine; L-Tyrosine; Acetaldehyde; Succinyl-CoA; Fumarate; Phenylpyruvate; trans-Cinnamate; Benzoyl-CoA; Phenylacetyl-CoA; 2-Hydroxy-2,4-pentadienoate; Phenylacetaldehyde; 4-Hydroxyphenylacetate; 3-(2-Hydroxyphenyl)propanoate; trans-2-Hydroxycinnamate; alpha-Oxo-benzeneacetic acid; 3-Oxoadipyl-CoA; D-Phenylalanine; 2-Phenylacetamide; 2-Hydroxy-3-phenylpropenoate; N-Acetyl-L-phenylalanine; 4-Hydroxy-2-oxopentanoate; 3-(2,3-Dihydroxyphenyl)propanoate; Phenylacetylglutamine; 2-Hydroxy-6-oxonona-2,4-diene-1,9-dioate; Phenethylamine; 3-Hydroxyphenylacetate; Phenylacetylglycine; Phenyllactate; Phenylpropanoate; 2-Hydroxyphenylacetate; Phenylethyl alcohol; 2,6-Dihydroxyphenylacetate; Phenylacetic acid; 3-(3-Hydroxyphenyl)propanoic acid; cis-3-(Carboxy-ethyl)-3,5-cyclo-hexadiene-1,2-diol; trans-3-Hydroxycinnamate; cis-3-(3-Carboxyethenyl)-3,5-cyclohexadiene-1,2-diol; trans-2,3-Dihydroxycinnamate; 2-Hydroxy-6-ketononatrienedioate; 5-Carboxy-2-pentenoyl-CoA; (3S)-3-Hydroxyadipyl-CoA; Phenylglyoxylyl-CoA; 3-Oxo-5,6-dehydrosuberyl-CoA; 3-Oxo-5,6-dehydrosuberyl-CoA semialdehyde; 2-Oxepin-2(3H)-ylideneacetyl-CoA; 2-(1,2-Epoxy-1,2-dihydrophenyl)acetyl-CoA; Polyporic acid

## Related pathways
Glycolysis / Gluconeogenesis; Citrate cycle (TCA cycle); Tyrosine metabolism; Phenylalanine, tyrosine and tryptophan biosynthesis
